Siroheme biosynthesis in Rosenbergiella nectarea

Class: Porphyrin-containing compound metabolism. Proteins placed by automatic annotation (unreviewed entries).

Sub-pathway: precorrin-2 from uroporphyrinogen III
Step 1 of 1: uroporphyrinogen-III C-methyltransferase (EC 2.1.1.107); sirohydrochlorin ferrochelatase (EC 4.99.1.4); precorrin-2 dehydrogenase (EC 1.3.1.76). Genes: cysG (SAMN05216522_106171, A0A1H9ISU1)
  uroporphyrinogen III + 2 S-adenosyl-L-methionine = precorrin-2 + 2 S-adenosyl-L-homocysteine + H(+) [RHEA:32459]
  siroheme + 2 H(+) = sirohydrochlorin + Fe(2+) [RHEA:24360]
  precorrin-2 + NAD(+) = sirohydrochlorin + NADH + 2 H(+) [RHEA:15613]
